Organism: Rattus norvegicus (translated from human by orthology)
Evidence: text mining, prediction, high-throughput screens or automatic expansion of pathway diagrams; not curated as such by hand

Text-mined or predicted regulation:
1. Phosphorylation at Ser43 by Rps6ka3 [KEA; PMID 17570479]; A0A8I6A2T9 [PhosphoNetworks]; Mapk3 [Reactome]
2. Phosphorylation at Ser259 by Hras [NCI-PID; PMID 10205168, 12932319, 19541618, 19595761, 19933846, 7760835, 8601312]; Nras [NCI-PID; PMID 10205168, 12932319, 19541618, 19595761, 19933846, 7760835, 8601312]; F7EW79 [REACH; PMID 23487407]; Spp1 [REACH; PMID 20868520]; A0A0G2K2H2 [Sparser; PMID 18316782]; A0A8I6A5V4 [REACH; PMID 23143065]; Rassf1 [BEL-Large-Corpus; PMID 19223555]; Atf2 [REACH; PMID 20562914]; Appl1 [REACH; PMID 21926268]; Grb2 [REACH; PMID 21745501]; Lgi1 [REACH; PMID 15047712]; Ifng [REACH; PMID 23143065]; Calca [RLIMS-P; PMID 18055485]; Stk3 [RLIMS-P; PMID 20212043]; Avp [Sparser; PMID 18667481]; Rps6ka3 [KEA; PMID 17570479]; Mapk1 [Reactome]; Mapk3 [Reactome]
3. Phosphorylation at Ser296 by F7EW79 [NCI-PID; PMID 12932319, 15664191, 19933846]
4. Phosphorylation at Ser301 by F7EW79 [NCI-PID; PMID 12932319, 15664191, 19933846]; Egf [BEL-Large-Corpus; PMID 17081983]
5. Phosphorylation at Ser338 by Hras [NCI-PID; PMID 10205168, 11134016, 11948414, 12932319, 16093354, 17569879, 18775988, 19541618, 19595761, 1990291, 19933846, 7760835, 8180183, 8332195, 8503013, 8601312, 9665134]; Nras [NCI-PID; PMID 10205168, 11134016, 12932319, 16093354, 18775988, 19541618, 19595761, 1990291, 19933846, 7760835, 8180183, 8332195, 8503013, 8601312, 9665134]; Ywhaz [NCI-PID; PMID 11134016, 16093354, 18775988, 19595761, 1990291, 8180183, 8332195, 8503013, 9665134]; A0A0G2K2H2 [REACH, Sparser; PMID 18316782, 19225459, 20363321, 21481793, 9823899]; Egf [REACH, Sparser; PMID 10712905, 11316611, 18465753, 27104980]; Pak5 [Sparser; PMID 18465753, 23162742, 25632266, 32383357]; F7EW79 [NCI-PID; PMID 12932319, 15664191, 19933846]; Pak2 [REACH, RLIMS-P, Reactome, Sparser; PMID 11316611, 22880011, 25725287]; Fgf2 [REACH, Sparser; PMID 12952943, 28057484]; Prkcb [REACH; PMID 22826029]; Cxcl12 [REACH, Sparser; PMID 15601627]; A6HI86 [REACH, Sparser; PMID 19282665]; Clec4m [REACH; PMID 25018754]; Spp1 [REACH, RLIMS-P; PMID 20868520]; Epo [REACH, Sparser; PMID 15026317]; Il4 [REACH; PMID 27742828]; Il2 [REACH; PMID 27742828]; A0A8I6A5V4 [REACH; PMID 23891856]; A6IMG4 [REACH; PMID 23416466]; Pebp1 [REACH; PMID 23416466]; Park7 [REACH; PMID 28954246]; Camk2g [RLIMS-P; PMID 22592532]; A0A8I5ZWQ0 [RLIMS-P; PMID 15470067]; Kng1 [RLIMS-P; PMID 15470067]; Spg7 [Sparser; PMID 15007072]; Ins1 [Sparser; PMID 21926268]; A0A8I6G4B8 [Sparser; PMID 21926268]; Osm [Sparser; PMID 18821707]; A0A1W2Q6N9 [Sparser; PMID 24036215]; A6HLV7 [Sparser; PMID 22826029]; Prkacb [KEA; PMID 17570479]; Jak2 [Reactome]
6. Phosphorylation at Tyr340 by [this gene product] [RLIMS-P; PMID 19649278]; Clec4m [REACH; PMID 25018754]; A0A0G2K2H2 [REACH; PMID 20363321]; Lyn [Reactome]; Fyn [Reactome]
7. Phosphorylation at Tyr341 by Clec4m [REACH; PMID 25018754]; A0A0G2K2H2 [REACH; PMID 20363321]; Epo [BEL-Large-Corpus; PMID 16170185]; A0A8I6AM23 [BEL-Large-Corpus; PMID 16170185]; Hck [KEA; PMID 17570479]; [this gene product] [Reactome]; Fyn [Reactome]
8. Phosphorylation at Ser621 by Hras [NCI-PID; PMID 10205168, 11032808, 12917261, 1386920, 1639773, 1708096, 1996324, 8340422, 8805624]; Nras [NCI-PID; PMID 10205168, 12917261, 1386920, 1639773, 1708096, 1996324, 8340422, 8805624]; Prkcb [NCI-PID; PMID 12917261, 1386920]; Prkca [NCI-PID; PMID 12917261, 1386920]; Plk1 [REACH, RLIMS-P; PMID 27003818]

Target: Raf1
Identifier: P11345
Protein name: RAF proto-oncogene serine/threonine-protein kinase